Organism: Chlamydomonas reinhardtii
Source: MapMan bin assignment (MapMan 3, JGI v5.5)

Central (1):
CHLRE_10g451950v5

MapMan bin: amino acid metabolism > synthesis > serine-glycine-cysteine group > glycine > glycine transaminase;amino acid metabolism > synthesis
Parent bin: amino acid metabolism > synthesis > serine-glycine-cysteine group > glycine > glycine transaminase;amino acid metabolism
Child terms with annotated genes: amino acid metabolism > synthesis > serine-glycine-cysteine group > glycine > glycine transaminase;amino acid metabolism > synthesis > central amino acid metabolism (1)
